Longevity regulating pathway - multiple species - Callithrix jacchus (white-tufted-ear marmoset)
KEGG pathway cjc04213
Organism: Callithrix jacchus (white-tufted-ear marmoset) (Eukaryotes > Animals > Mammals > Primates)
The steps and any description are KEGG's general ones. This genome's genes are matched to them by orthology.
Class: Organismal Systems > Aging

[Interactions and regulation (reference wiring, genes placed by orthology)]
* INS activates INSR.
* INSR activates IRS1/IRS2/IRS4.
* IRS1/IRS2/IRS4 activates PIK3CB group (PIK3CB, PIK3CD, PIK3CA, PIK3R1, PIK3R2, PIK3R3).
* PIK3CB group activates Phosphatidylinositol-3,4,5-trisphosphate.
* Phosphatidylinositol-3,4,5-trisphosphate activates AKT2/AKT3/AKT1.
* AKT2/AKT3/AKT1 activates ADCY1 group (ADCY1, ADCY2, ADCY3, ADCY4, ADCY5, ADCY6, ADCY7, ADCY8, ADCY9).
* AKT2/AKT3/AKT1 inhibits FOXO1/FOXO3 by phosphorylation.
* AKT2/AKT3/AKT1 activates MTOR/RPTOR/AKT1S1 by phosphorylation.
* AKT2/AKT3/AKT1 indirectly activates PRKAA1 group (PRKAA1, PRKAA2, PRKAB2, PRKAB1, PRKAG2, PRKAG1, PRKAG3).
* ADCY1 group activates 3',5'-Cyclic AMP.
* 3',5'-Cyclic AMP activates PRKACG group (PRKACG, PRKACA, PRKACB, 100407753 [PKA], 100408115 [PKA], 100409206 [PKA], 118151333 [PKA]).
* PRKACG group inhibits FOXO1/FOXO3 by phosphorylation.
* FOXO1/FOXO3 induces expression of SOD2, CAT and ATG5.
* PRKAA1 group inhibits MTOR/RPTOR/AKT1S1.
* MTOR/RPTOR/AKT1S1 activates RPS6KB2/RPS6KB1 by phosphorylation.
* IGF1 activates IGF1R.
* IGF1R activates HRAS group (HRAS, KRAS, NRAS, 108591807 [NRAS]).
* HRAS group activates PIK3CB group.
* INS/IGF1 activates IGF1R.
* IGF1R activates IRS1 and PIK3CB group.
* IRS1 activates PIK3CB group.
* AKT2/AKT3/AKT1 inhibits FOXO3 by phosphorylation.
* AKT2/AKT3/AKT1 activates MTOR/RPTOR by phosphorylation.
* FOXO3 induces expression of SOD2/SOD1 and HSPA8 group (HSPA8, HSPA1L, HSPA1B, HSPA6, CRYAB, 100406069 [HSPA1_6_8]).
* MTOR/RPTOR activates RPS6KB2/RPS6KB1 by phosphorylation.
* MTOR/RPTOR inhibits EIF4EBP2.
* EIF4EBP2 induces expression of SOD2/SOD1 and HSPA8 group.
* SIRT1 activates FOXO1/FOXO3.
* PRKAA1 group inhibits MTOR/RPTOR.
* HDAC1/HDAC2/100401228 [HDAC1_2] indirectly inhibits SIRT1.
* INSR activates IRS1 and PIK3CB/PIK3CD/PIK3CA.
* IRS1 activates PIK3CB/PIK3CD/PIK3CA.
* PIK3CB/PIK3CD/PIK3CA activates Phosphatidylinositol-3,4,5-trisphosphate.
* RPS6KB2/RPS6KB1 inhibits FOXA2.
* FOXA2 induces expression of SOD2 and CAT.
* FOXO3 induces expression of SOD2 and CAT.
* SIRT1 activates FOXO3.

[Genes]
* PIK3CB (100391655): phosphatidylinositol 4,5-bisphosphate 3-kinase catalytic subunit beta isoform isoform X2 [K00922; EC 2.7.1.153]
* PIK3CD (100398849): phosphatidylinositol 4,5-bisphosphate 3-kinase catalytic subunit delta isoform isoform X1 [K00922; EC 2.7.1.153]
* PIK3CA (100403494): phosphatidylinositol 4,5-bisphosphate 3-kinase catalytic subunit alpha isoform [K00922; EC 2.7.1.153]
* PIK3R1 (100392639): phosphatidylinositol 3-kinase regulatory subunit alpha isoform X2 [K02649]
* PIK3R2 (100406689): phosphatidylinositol 3-kinase regulatory subunit beta [K02649]
* PIK3R3 (100414659): phosphatidylinositol 3-kinase regulatory subunit gamma isoform X2 [K02649]
* HRAS (100406017): GTPase HRas [K02833]
* HSPA8 (100389824): heat shock cognate 71 kDa protein isoform X1 [K03283]
* HSPA1L (100393753): heat shock 70 kDa protein 1-like [K03283]
* 100406069: heat shock 70 kDa protein 1A [K03283]
* HSPA1B (100407165): heat shock 70 kDa protein 1B [K03283]
* HSPA6 (100411854): heat shock 70 kDa protein 6 [K03283]
* CLPB (100409890): caseinolytic peptidase B protein homolog isoform X1 [K03695]
* CAT (100388372): catalase [K03781; EC 1.11.1.6]
* PRKACG (100392123): LOW QUALITY PROTEIN: cAMP-dependent protein kinase catalytic subunit gamma [K04345; EC 2.7.11.11]
* PRKACA (100400737): LOW QUALITY PROTEIN: cAMP-dependent protein kinase catalytic subunit alpha [K04345; EC 2.7.11.11]
* PRKACB (100407692): cAMP-dependent protein kinase catalytic subunit beta isoform X1 [K04345; EC 2.7.11.11]
* 100407753: cAMP-dependent protein kinase catalytic subunit alpha [K04345; EC 2.7.11.11]
* 100408115: cAMP-dependent protein kinase catalytic subunit gamma-like [K04345; EC 2.7.11.11]
* 100409206: cAMP-dependent protein kinase catalytic subunit gamma-like [K04345; EC 2.7.11.11]
* 118151333: cAMP-dependent protein kinase catalytic subunit alpha-like [K04345; EC 2.7.11.11]
* AKT2 (100388080): RAC-beta serine/threonine-protein kinase isoform X1 [K04456; EC 2.7.11.1]
* AKT3 (100399039): RAC-gamma serine/threonine-protein kinase isoform X6 [K04456; EC 2.7.11.1]
* AKT1 (100404447): RAC-alpha serine/threonine-protein kinase isoform X1 [K04456; EC 2.7.11.1]
* INS (100393089): insulin [K04526]
* INSR (100403400): insulin receptor isoform X4 [K04527; EC 2.7.10.1]
* SOD2 (100410185): superoxide dismutase [Mn], mitochondrial [K04564; EC 1.15.1.1]
* SOD1 (100391925): superoxide dismutase [Cu-Zn] [K04565; EC 1.15.1.1]
* RPS6KB2 (100397180): ribosomal protein S6 kinase beta-2 [K04688; EC 2.7.11.1]
* RPS6KB1 (100409247): ribosomal protein S6 kinase beta-1 isoform X3 [K04688; EC 2.7.11.1]
* IGF1R (100408399): insulin-like growth factor 1 receptor isoform X3 [K05087; EC 2.7.10.1]
* IGF1 (100394985): insulin-like growth factor I isoform X2 [K05459]
* HDAC1 (100399690): histone deacetylase 1 isoform X2 [K06067; EC 3.5.1.98]
* 100401228: LOW QUALITY PROTEIN: histone deacetylase 1-like [K06067; EC 3.5.1.98]
* HDAC2 (100402327): LOW QUALITY PROTEIN: histone deacetylase 2 [K06067; EC 3.5.1.98]
* IRS2 (100404822): insulin receptor substrate 2 [K07187]
* PRKAA1 (100385413): 5'-AMP-activated protein kinase catalytic subunit alpha-1 isoform X1 [K07198; EC 2.7.11.31]
* PRKAA2 (100396565): 5'-AMP-activated protein kinase catalytic subunit alpha-2 isoform X1 [K07198; EC 2.7.11.31]
* PRKAB2 (100406673): 5'-AMP-activated protein kinase subunit beta-2 isoform X3 [K07199]
* PRKAB1 (100409760): 5'-AMP-activated protein kinase subunit beta-1 [K07199]
* PRKAG2 (100386781): 5'-AMP-activated protein kinase subunit gamma-2 isoform X6 [K07200]
* PRKAG1 (100390042): 5'-AMP-activated protein kinase subunit gamma-1 isoform X1 [K07200]
* PRKAG3 (100394141): 5'-AMP-activated protein kinase subunit gamma-3 isoform X5 [K07200]
* FOXO1 (100397393): forkhead box protein O1 [K07201]
* MTOR (100406608): serine/threonine-protein kinase mTOR [K07203; EC 2.7.11.1]
* RPTOR (100413313): regulatory-associated protein of mTOR isoform X1 [K07204]
* KRAS (118144179): GTPase KRas isoform X2 [K07827]
* NRAS (100414782): GTPase NRas isoform X2 [K07828]
* 108591807: GTPase NRas-like [K07828]
* FOXA2 (118142764): hepatocyte nuclear factor 3-beta isoform X1 [K08035]
* ADCY1 (100394265): adenylate cyclase type 1 [K08041; EC 4.6.1.1]
* ADCY2 (100385658): adenylate cyclase type 2 [K08042; EC 4.6.1.1]
* ADCY3 (100415165): adenylate cyclase type 3 isoform X1 [K08043; EC 4.6.1.1]
* ADCY4 (100415141): adenylate cyclase type 4 isoform X1 [K08044; EC 4.6.1.1]
* ADCY5 (100412782): adenylate cyclase type 5 isoform X1 [K08045; EC 4.6.1.1]
* ADCY6 (100406617): adenylate cyclase type 6 isoform X1 [K08046; EC 4.6.1.1]
* ADCY7 (100404620): adenylate cyclase type 7 isoform X1 [K08047; EC 4.6.1.1]
* ADCY8 (100404484): adenylate cyclase type 8 isoform X1 [K08048; EC 4.6.1.1]
* ADCY9 (100405403): adenylate cyclase type 9 isoform X2 [K08049; EC 4.6.1.1]
* ATG5 (100404382): autophagy protein 5 isoform X1 [K08339]
* FOXO3 (100406446): LOW QUALITY PROTEIN: forkhead box protein O3 [K09408]
* CRYAB (100410127): alpha-crystallin B chain isoform X1 [K09542]
* SIRT1 (100395149): NAD-dependent protein deacetylase sirtuin-1 isoform X1 [K11411; EC 2.3.1.286]
* IRS1 (100387742): insulin receptor substrate 1 [K16172]
* AKT1S1 (100385926): proline-rich AKT1 substrate 1 [K16184]
* IRS4 (100410200): insulin receptor substrate 4 [K17446]
* EIF4EBP2 (100407004): eukaryotic translation initiation factor 4E-binding protein 2 [K18644]
